# Protein biosynthesis > mRNA quality control > NMD Nonsense-Mediated Decay > co-effector protein (UPF3)

Organism: Elaeis guineensis
Source: MapMan bin assignment (PLAZA 5.0)

Genes assigned to this bin (3):
- p5.00_sc00034_p0037
- p5.00_sc00045_p0037
- p5.00_sc00263_p0009

Identifier: 17.3.2.5
Parent bin: Protein biosynthesis > mRNA quality control > NMD Nonsense-Mediated Decay
